Cell cycle organisation > mitosis and meiosis > meiotic recombination > DNA strand exchange > RPA presynaptic filament assembly factor complex > component RPA1
Coffea canephora, MapMan bin assignment (PLAZA 5.0)

Identifier: 13.3.5.4.4.1
Parent bin: Cell cycle organisation > mitosis and meiosis > meiotic recombination > DNA strand exchange > RPA presynaptic filament assembly factor complex

Genes assigned to this bin (3):
- Cc00_g07660
- Cc06_g11960
- Cc08_g05150
